Mycobacterium sp. SMC-14

Carbohydrate-active enzymes of this genome, by CAZy family (locus or protein name [GenBank protein]).
Taxonomy ID: 3385968
Lineage: cellular organisms; Bacteria; Bacillati; Actinomycetota; Actinomycetes; Mycobacteriales; Mycobacteriaceae; Mycobacterium; unclassified Mycobacterium
Glycoside Hydrolases (GH) in 43 proteins; GlycosylTransferases (GT) in 34 proteins; Carbohydrate Esterases (CE) in 19 proteins; Carbohydrate-Binding Modules (CBM) in 8 proteins

GH3
  ACKY0W_01085 [XLV90311.1]
GH5
  ACKY0W_02745 [XLV90613.1]
  ACKY0W_21320 [XLV89943.1]
  ACKY0W_08425 [XLV91625.1]
  ACKY0W_04600 [XLV90942.1]
  ACKY0W_02750 [XLV90614.1]
  ACKY0W_16800 [XLV89122.1]
  ACKY0W_04595 [XLV90941.1]
  ACKY0W_02760 [XLV90616.1]
GH6
  ACKY0W_14070 [XLV88629.1]
GH13
  ACKY0W_19610 (TreS) [XLV89637.1]
  ACKY0W_06920 [XLV91357.1]
  ACKY0W_07335 [XLV91429.1]
  ACKY0W_19600 (TreY) [XLV89635.1]
GH15
  ACKY0W_16300 [XLV89025.1]
  ACKY0W_07735 [XLV91499.1]
GH16
  ACKY0W_01565 [XLV92475.1]
  ACKY0W_01575 [XLV90401.1]
GH25
  ACKY0W_11125 [XLV92102.1]
GH31
  ACKY0W_19350 [XLV89589.1]
GH38
  ACKY0W_03525 [XLV90750.1]
GH39
  ACKY0W_14815 [XLV88764.1]
GH57
  ACKY0W_14615 [XLV88728.1]
GH65
  ACKY0W_17015 [XLV89159.1]
GH76
  ACKY0W_01905 [XLV90460.1]
GH77
  ACKY0W_19605 (MalQ) [XLV89636.1]
GH130
  ACKY0W_03325 [XLV90716.1]
GH183
  ACKY0W_00355 [XLV90182.1]
  ACKY0W_06660 [XLV91312.1]
  ACKY0W_20425 [XLV89782.1]
GHnc
  ACKY0W_21760 [XLV90027.1]
  ACKY0W_04060 [XLV90843.1]
  ACKY0W_05205 [XLV91048.1]
  ACKY0W_07025 [XLV91376.1]
  ACKY0W_12410 [XLV88325.1]
  ACKY0W_10815 [XLV92261.1]
  ACKY0W_21795 [XLV90034.1]
  ACKY0W_05090 [XLV91031.1]
  ACKY0W_06240 [XLV91238.1]
GT1
  ACKY0W_13170 [XLV88460.1]
GT2
  ACKY0W_17740 (MftF) [XLV89294.1]
  ACKY0W_11130 [XLV92103.1]
  ACKY0W_15890 [XLV92356.1]
  ACKY0W_21180 [XLV89916.1]
  ACKY0W_19955 [XLV92416.1]
  ACKY0W_20940 [XLV89871.1]
GT4
  ACKY0W_03335 [XLV90718.1]
  ACKY0W_02580 (MshA) [XLV90581.1]
  ACKY0W_00985 [XLV90293.1]
  ACKY0W_09130 [XLV91756.1]
  ACKY0W_06170 (GlgA) [XLV91224.1]
  ACKY0W_14620 [XLV88729.1]
  ACKY0W_12695 [XLV88379.1]
  ACKY0W_16200 [XLV89008.1]
GT20
  ACKY0W_19100 [XLV89544.1]
GT28
  ACKY0W_09270 (MurG) [XLV91781.1]
GT35
  ACKY0W_06925 (GlgP) [XLV91358.1]
GT39
  ACKY0W_05055 [XLV91024.1]
GT51
  ACKY0W_20290 (Pona2) [XLV89757.1]
  ACKY0W_22065 [XLV90079.1]
  ACKY0W_22060 [XLV90078.1]
GT53
  ACKY0W_21105 [XLV89902.1]
  ACKY0W_21095 [XLV92432.1]
  ACKY0W_21110 [XLV89903.1]
GT81
  ACKY0W_06150 [XLV91220.1]
GT83
  ACKY0W_09640 [XLV91846.1]
GT85
  ACKY0W_21090 [XLV92431.1]
GT87
  ACKY0W_09165 [XLV91763.1]
  ACKY0W_05970 [XLV91191.1]
GT89
  ACKY0W_21165 (ZomB) [XLV89913.1]
GT119
  ACKY0W_00095 [XLV92449.1]
  ACKY0W_09265 (FtsW) [XLV91780.1]
GTnc
  ACKY0W_16205 [XLV89009.1]
CE1
  ACKY0W_21160 [XLV89912.1]
  ACKY0W_16225 [XLV89013.1]
  ACKY0W_10575 [XLV92008.1]
  ACKY0W_21155 [XLV89911.1]
  ACKY0W_21480 (Ag85C) [XLV89974.1]
CE4
  ACKY0W_05545 [XLV92186.1]
CE5
  ACKY0W_08465 [XLV91633.1]
  ACKY0W_16220 [XLV89012.1]
  ACKY0W_08380 [XLV91618.1]
  ACKY0W_16290 [XLV92368.1]
  ACKY0W_17370 [XLV89224.1]
  ACKY0W_02885 [XLV90637.1]
  ACKY0W_02590 [XLV90582.1]
  ACKY0W_17375 [XLV89225.1]
  ACKY0W_08460 [XLV91632.1]
  ACKY0W_07910 [XLV91530.1]
CE9
  ACKY0W_16570 (NagA) [XLV89076.1]
CE14
  ACKY0W_05460 (McA) [XLV91091.1]
  ACKY0W_06035 (MshB) [XLV91204.1]
CBM2
  ACKY0W_10900 [XLV92065.1]
CBM13
  ACKY0W_19190 [XLV89561.1]
CBM48+GH13
  ACKY0W_19595 (TreZ) [XLV89634.1]
  ACKY0W_19620 (GlgB) [XLV89639.1]
  ACKY0W_11465 (GlgX) [XLV88162.1]
  ACKY0W_06915 (GlgB) [XLV91356.1]
CBM50
  ACKY0W_06715 [XLV91323.1]
  ACKY0W_10260 [XLV92254.1]